Cysteine and methionine metabolism - Metamycoplasma phocicerebrale
KEGG pathway mphc00270
Organism: Metamycoplasma phocicerebrale (Prokaryotes > Bacteria > Mycoplasmatota > Metamycoplasma)
Derived from the reference map by orthology, which does not show that the pathway is active here.
Class: Metabolism > Amino acid metabolism

[Reactions]
* L-Methionine => S-Adenosyl-L-methionine. Orthophosphate + Diphosphate + S-Adenosyl-L-methionine <=> ATP + L-Methionine + H2O (R00177, EC 2.5.1.6). Catalysed by S-adenosylmethionine synthetase: DMC14_000365.
* 5'-Methylthioadenosine => 5-Methylthio-D-ribose. 5'-Methylthioadenosine + H2O <=> Adenine + 5-Methylthio-D-ribose (R01401, EC 3.2.2.9). Catalysed by adenosylhomocysteine nucleosidase: DMC14_001040.
* S-Adenosyl-L-homocysteine => S-Ribosyl-L-homocysteine. S-Adenosyl-L-homocysteine + H2O <=> S-Ribosyl-L-homocysteine + Adenine (R00194, EC 3.2.2.9). Catalysed by adenosylhomocysteine nucleosidase: DMC14_001040.
* Mercaptopyruvate => 3-Mercaptolactate. 3-Mercaptolactate + NAD+ <=> Mercaptopyruvate + NADH + H+ (R03104, EC 1.1.1.27). Catalysed by L-lactate dehydrogenase: DMC14_001490.
